EMBL GEMs Blautia schinkii DSM 10518: Wood Ljungadhl Pathway
Organism: Blautia schinkii DSM 10518
4 reactions and 12 genes.
The model file names no subsystems; reactions are grouped by the subsystem or pathway that their identifiers have in BiGG, VMH, KEGG or MetaCyc, so a group may be only a fragment of its pathway.

- CO2 + CoA + H+ + Ferredoxin (reduced form 4:2) + Methylcorrinoid iron sulfur protein => Acetyl-CoA + H2O + Ferredoxin (oxidized form 4:2) + Corrinoid Iron sulfur protein in the cytosol. CODH/Acetyl-CoA synthase (Wood-Ljundahl), encoded by WP_044942513.1 and WP_044942516.1 and WP_044942521.1 and WP_044942523.1 and WP_044942525.1 and WP_044942528.1 and WP_044942530.1 and WP_044942532.1.
- 5-Methyltetrahydrofolate + Corrinoid Iron sulfur protein <=> 5,6,7,8-Tetrahydrofolate + Methylcorrinoid iron sulfur protein in the cytosol. Methyltetrahydrofolate:corrinoid/iron-sulfur protein methyltransferase (MeTr), encoded by WP_044942519.1.
- H+ + 5,10-Methylenetetrahydrofolate + 2 NADH + Ferredoxin (oxidized form 4:2) <=> 5-Methyltetrahydrofolate + 2 NAD+ + Ferredoxin (reduced form 4:2) in the cytosol. 5,10-methylenetetrahydrofolate reductase (Ferredoxin) Electron bifurcating, encoded by WP_044939215.1 and WP_044939217.1.
- CO2 + H+ + Ferredoxin (reduced form 4:2) => Formate + Ferredoxin (oxidized form 4:2) in the cytosol. Formate Dehydrogenase(Ferredoxin dependent), encoded by WP_084171994.1.